Pathway: ABC transporters - Methanosarcina mazei C16
KEGG pathway mmac02010
Organism: Methanosarcina mazei C16 (Prokaryotes > Archaea > Methanobacteriota > Methanosarcina)
Projected from a reference pathway through KEGG orthologs, so not all of it need apply to this organism.
Class: Environmental Information Processing > Membrane transport

[Interactions and regulation (reference wiring, genes placed by orthology)]
- Orthophosphate is linked to the complex of MSMAC_1745 [pstB] + MSMAC_1744 [pstA] + MSMAC_1743 [pstC] + MSMAC_1742 [pstS] (relation type not given).
- Tungstate is linked to the complex of MSMAC_3124 [tupC] + MSMAC_3125 [tupB] + MSMAC_3126 [tupA] (relation type not given).
- L-Glutamine is linked to the complex of MSMAC_1681 [glnQ] + MSMAC_1680 [glnP] + MSMAC_1679 [glnH] (relation type not given).
- Lipopolysaccharide is linked to MSMAC_1967 [wzm] (relation type not given).
- Alkanesulfonate is linked to the complex of MSMAC_3315 [ssuB] + MSMAC_3316 [ssuC] + MSMAC_3317 [ssuA] (relation type not given).
- Molybdate is linked to the complex of MSMAC_3110 [modC]/MSMAC_0590 [modC] + MSMAC_3109 [modB]/MSMAC_0591 [modB] + MSMAC_3108 [modA]/MSMAC_0592 [modA] (relation type not given).
- Lipoprotein is linked to the complex of MSMAC_1232 [lolD] + MSMAC_2587 [lolC_E_F]/MSMAC_1250 [lolC_E_F] (relation type not given).
- Heme is linked to the complex of MSMAC_2145 [ccmA] + MSMAC_2144 [ccmB] + MSMAC_2143 [ccmC] (relation type not given).
- Betaine/Choline/L-Proline is linked to the complex of MSMAC_2639 [proV] + MSMAC_2638 [proW] + MSMAC_2637 [proX] (relation type not given).
- Betaine/Choline/L-Proline is linked to the complex of MSMAC_2362 [opuA] + MSMAC_2363 [opuBD]/MSMAC_2364 [opuBD] + MSMAC_2361 [opuC] (relation type not given).
- Zinc cation is linked to the complex of MSMAC_3351 [znuC] + MSMAC_3350 [znuB] + MSMAC_3352 [znuA] (relation type not given).
- Cobalt ion is linked to the complex of MSMAC_0434 [cbiQ]/MSMAC_0830 [cbiQ] + MSMAC_0430 [cbiM]/MSMAC_0828 [cbiM] + MSMAC_0435 [cbiO]/MSMAC_0831 [cbiO] + MSMAC_0429 [cbiN]/MSMAC_0829 [cbiN] (relation type not given).
- Nickel is linked to the complex of MSMAC_0434 [cbiQ]/MSMAC_0830 [cbiQ] + MSMAC_0430 [cbiM]/MSMAC_0828 [cbiM] + MSMAC_0435 [cbiO]/MSMAC_0831 [cbiO] (relation type not given).
- Biotin is linked to MSMAC_0270 [bioY] (relation type not given).
- Biotin is linked to the complex of MSMAC_2136 [ecfT] group (MSMAC_2136 [ecfT], MSMAC_3016 [ecfT], MSMAC_1732 [ecfT], MSMAC_0267 [ecfT]) + MSMAC_0269 [ecfA1] + MSMAC_0270 [bioY] + MSMAC_0268 [ecfA2] (relation type not given).

[Genes]
- MSMAC_3126: ABC-type tungstate transport system, periplasmic binding protein [K05772]
- MSMAC_3125: ABC-type tungstate transport system, permease protein [K05773]
- MSMAC_3124: ABC-type tungstate transport system, ATP-binding protein [K06857; EC 7.3.2.6]
- MSMAC_3317: ABC-type nitrate/sulfonate/bicarbonate transport systems, periplasmic component [K15553]
- MSMAC_3316: ABC-type nitrate/sulfonate/bicarbonate transport system, permease component [K15554]
- MSMAC_3315: ABC-type nitrate/sulfonate/bicarbonate transport system, ATPase component [K15555; EC 7.6.2.14]
- MSMAC_3108: Molybdenum ABC transporter, periplasmic molybdenum-binding protein ModA [K02020]
- MSMAC_0592: Molybdenum ABC transporter, periplasmic molybdenum-binding protein ModA [K02020]
- MSMAC_3109: Tungstate ABC transporter, permease protein WtpB [K02018]
- MSMAC_0591: Molybdenum transport system permease protein ModB [K02018]
- MSMAC_3110: Tungstate ABC transporter, ATP-binding protein WtpC [K02017; EC 7.3.2.5]
- MSMAC_0590: Ferric iron ABC transporter, ATP-binding protein [K02017; EC 7.3.2.5]
- MSMAC_2637: Glycine betaine ABC transport system, glycine betaine-binding protein OpuAC [K02002]
- MSMAC_2638: Glycine betaine ABC transport system, permease protein OpuAB [K02001]
- MSMAC_2639: Glycine betaine ABC transport system, ATP-binding protein OpuAA [K02000; EC 7.6.2.9]
- MSMAC_2361: L-proline glycine betaine binding ABC transporter protein ProX [K05845]
- MSMAC_2363: L-proline glycine betaine ABC transport system permease protein ProW [K05846]
- MSMAC_2364: Osmotically activated L-carnitine/choline ABC transporter, permease protein OpuCB [K05846]
- MSMAC_2362: L-proline glycine betaine ABC transport system permease protein ProV [K05847; EC 7.6.2.9]
- MSMAC_1742: Phosphate ABC transporter, periplasmic phosphate-binding protein PstS [K02040]
- MSMAC_1743: Phosphate transport system permease protein PstC [K02037]
- MSMAC_1744: Phosphate transport system permease protein PstA [K02038]
- MSMAC_1745: Phosphate transport ATP-binding protein PstB [K02036; EC 7.3.2.1]
- MSMAC_1679: Glutamine ABC transporter, periplasmic glutamine-binding protein [K10036]
- MSMAC_1680: Glutamate transport membrane-spanning protein [K10037]
- MSMAC_1681: Glutamate transport ATP-binding protein [K10038; EC 7.4.2.1]
- MSMAC_3352: Zinc ABC transporter, periplasmic-binding protein ZnuA [K09815]
- MSMAC_3350: Zinc ABC transporter, inner membrane permease protein ZnuB [K09816]
- MSMAC_3351: Zinc ABC transporter, ATP-binding protein ZnuC [K09817; EC 7.2.2.20]
- MSMAC_0429: Additional substrate-specific component NikN of nickel ECF transporter [K02009]
- MSMAC_0829: Additional substrate-specific component CbiN of cobalt ECF transporter [K02009]
- MSMAC_0430: Substrate-specific component NikM of nickel ECF transporter [K02007]
- MSMAC_0828: Substrate-specific component CbiM of cobalt ECF transporter [K02007]
- MSMAC_0434: Transmembrane component NikQ of energizing module of nickel ECF transporter [K02008]
- MSMAC_0830: Transmembrane component CbiQ of energizing module of cobalt ECF transporter [K02008]
- MSMAC_0435: ATPase component NikO of energizing module of nickel ECF transporter [K02006]
- MSMAC_0831: ATPase component CbiO of energizing module of cobalt ECF transporter [K02006]
- MSMAC_0270: Substrate-specific component BioY of biotin ECF transporter [K03523]
- MSMAC_2136: Transmembrane component of energizing module of predicted tryptophan ECF transporter [K16785]
- MSMAC_3016: Transmembrane component of general energizing module of ECF transporters [K16785]
- MSMAC_1732: Transmembrane component of general energizing module of ECF transporters [K16785]
- MSMAC_0267: Transmembrane component BioN of energizing module of biotin ECF transporter [K16785]
- MSMAC_0269: ATPase component BioM of energizing module of biotin ECF transporter [K16786; EC 7.-.-.-]
- MSMAC_0268: ATPase component BioM of energizing module of biotin ECF transporter [K16787; EC 7.-.-.-]
- MSMAC_1967: O-antigen export system permease protein RfbD [K09690]
- MSMAC_2587: Lipoprotein releasing system transmembrane protein LolC [K09808]
- MSMAC_1250: ABC transporter, permease protein [K09808]
- MSMAC_1232: Lipoprotein releasing system ATP-binding protein LolD [K09810; EC 7.6.2.-]
- MSMAC_2143: Cytochrome c-type biogenesis protein CcmC, putative heme lyase for CcmE [K02195]
- MSMAC_2144: ABC transporter involved in cytochrome c biogenesis, CcmB subunit [K02194]
- MSMAC_2145: ABC transporter involved in cytochrome c biogenesis, ATPase component CcmA [K02193; EC 7.6.2.5]
